One subsystem of Path2Models BMID000000141488, a genome-scale metabolic model of Brucella ovis (strain ATCC 25840 / 63/290 / NCTC 10512): 21 reactions and 30 genes.
The model assigns no subsystems; reactions are grouped by the KEGG pathway of their KEGG reaction, so a group may be only a fragment of its pathway. Arrows are two-way because the pipeline did not curate directions.

reaction | equation | compartment | EC | gene rule | PMID
(S)-3-Hydroxybutanoyl-CoA:NAD+ oxidoreductase | H(+) + NADH(2-) + acetoacetyl-CoA(4-) <-> (S)-3-hydroxybutanoyl-CoA(4-) + NAD(+) | intracellular | 1.1.1.157, 1.1.1.211, 1.1.1.35 | BOV_RS14105 or BOV_RS09290 or BOV_RS11370 | -
(S)-3-Hydroxybutanoyl-CoA hydro-lyase | H2O + crotonoyl-CoA(4-) <-> (S)-3-hydroxybutanoyl-CoA(4-) | intracellular | 4.2.1.-, 4.2.1.116, 4.2.1.17, 4.2.1.55 | BOV_RS10315 or BOV_RS14105 or MetaCyc_GH2V_1965_MONOMER | -
(S)-3-Hydroxybutanoyl-CoA 3-epimerase | (R)-3-hydroxybutanoyl-CoA(4-) <-> (S)-3-hydroxybutanoyl-CoA(4-) | intracellular | 5.1.2.3 | BOV_RS14105 | -
(S)-3-Hydroxybutanoyl-CoA:NADP+ oxidoreductase | H(+) + acetoacetyl-CoA(4-) + NADPH <-> (S)-3-hydroxybutanoyl-CoA(4-) + NADP(+) | intracellular | 1.1.1.157, 1.1.1.35 | BOV_RS09290 or BOV_RS11370 or BOV_RS14105 | -
Succinate-semialdehyde:NADP+ oxidoreductase | 2 H(+) + succinate(2-) + NADPH <-> 4-oxobutanoate + H2O + NADP(+) | intracellular | 1.2.1.16, 1.2.1.79 | BOV_RS07820 or MetaCyc_GH2V_1586_MONOMER | -
R03545 | H(+) + butanal + NADPH <-> butan-1-ol + NADP(+) | intracellular | 1.1.1.- | - | -
R03544 | H(+) + NADH(2-) + butanal <-> butan-1-ol + NAD(+) | intracellular | 1.1.1.- | - | -
Succinate-semialdehyde:NAD+ oxidoreductase | 2 H(+) + NADH(2-) + succinate(2-) <-> 4-oxobutanoate + H2O + NAD(+) | intracellular | 1.2.1.16, 1.2.1.24 | BOV_RS07820 | -
Butanoyl-CoA:(acceptor) 2,3-oxidoreductase | H(+) + NADH(2-) + crotonoyl-CoA(4-) <-> butanoyl-CoA + NAD(+) | intracellular | 1.3.1.44, 1.3.8.1, 1.3.99.2 | BOV_RS02120 | -
Butanoyl-CoA:oxygen 2-oxidoreductase | H(+) + crotonoyl-CoA(4-) + FADH2 <-> H(+) + butanoyl-CoA + FAD | intracellular | 1.3.3.6, 1.3.8.1, 1.3.8.7, 1.3.99.-, 1.3.99.2, 1.3.99.3 | BOV_RS02120 | -
4-aminobutyrate transaminase (pyruvate dependent) | 4-oxobutanoate + L-alanine zwitterion <-> 4-aminobutanoate + pyruvate | intracellular | 2.6.1.-, 2.6.1.96 | BOV_RS00905 | -
L-glutamate 1-carboxy-lyase (4-aminobutanoate-forming) | H(+) + L-glutamate <-> CO(2) + 4-aminobutanoate | intracellular | 4.1.1.15, 4.1.1.19 | gad or MetaCyc_GH2V_2403_MONOMER | -
4-aminobutanoate:2-oxoglutarate aminotransferase | 4-oxobutanoate + L-glutamate <-> 4-aminobutanoate + 2-oxoglutarate | intracellular | 2.6.1.19 | BOV_RS00905 or MetaCyc_GH2V_312_MONOMER | -
pyruvate:pyruvate acetaldehydetransferase (decarboxylating) | H(+) + 2 pyruvate <-> CO(2) + 2-acetyllactate | intracellular | 2.2.1.6, 4.1.3.18 | ilvN or BOV_RS06655 or MetaCyc_GH2V_1345_MONOMER or MetaCyc_GH2V_1344_MONOMER | -
pyruvate:ferredoxin 2-oxidoreductase (CoA-acetylating) | H(+) + CO(2) + reduced ferredoxin + acetyl-CoA(4-) <-> CoA + oxidized ferredoxin + pyruvate | intracellular | 1.2.7.-, 1.2.7.1 | lpdA or BOV_RS05395 or BOV_RS05400 or pdhA or lpdA or lpdA | -
Acetyl-CoA:formate C-acetyltransferase | CoA + pyruvate <-> acetyl-CoA(4-) + formate | intracellular | 1.97.1.4, 2.3.1.54 | lpdA or BOV_RS05395 or BOV_RS05400 or pdhA or lpdA or lpdA | -
Acetyl-CoA:acetyl-CoA C-acetyltransferase | CoA + acetoacetyl-CoA(4-) <-> 2 acetyl-CoA(4-) | intracellular | 2.3.1.16, 2.3.1.9 | BOV_RS08380 or BOV_RS12335 or BOV_RS14110 | -
(S)-3-hydroxy-3-methylglutaryl-CoA acetoacetate-lyase (acetyl-CoA-forming) | acetoacetate + acetyl-CoA(4-) <-> (3S)-3-hydroxy-3-methylglutaryl-CoA(5-) | intracellular | 4.1.3.4 | BOV_RS00075 or MetaCyc_GH2V_14_MONOMER | -
Acetoacetate:CoA ligase (AMP-forming) | diphosphate(3-) + acetoacetyl-CoA(4-) + AMP <-> CoA + acetoacetate + ATP | intracellular | 6.2.1.16 | BOV_RS00095 | -
Succinate:ubiquinone oxidoreductase | succinate(2-) + Ubiquinone <-> Ubiquinol + fumarate(2-) | intracellular | 1.3.5.1 | BOV_RS08980 or sdhA or sdhD or sdhC | -
(3R)-3-Hydroxybutanoyl-CoA hydro-lyase | H2O + crotonoyl-CoA(4-) <-> (R)-3-hydroxybutanoyl-CoA(4-) | intracellular | 1.1.1.36, 4.2.1.55 | - | -

Genes: BOV_RS14105, BOV_RS09290, BOV_RS11370, BOV_RS10315, MetaCyc_GH2V_1965_MONOMER, BOV_RS02120, BOV_RS08380, BOV_RS12335, BOV_RS14110, BOV_RS00075, MetaCyc_GH2V_14_MONOMER, BOV_RS07820, MetaCyc_GH2V_1586_MONOMER, gad, MetaCyc_GH2V_2403_MONOMER, BOV_RS00905, ilvN, BOV_RS06655, MetaCyc_GH2V_1345_MONOMER, MetaCyc_GH2V_1344_MONOMER, BOV_RS00095, MetaCyc_GH2V_312_MONOMER, lpdA, BOV_RS05395, BOV_RS05400, pdhA, BOV_RS08980, sdhA, sdhD, sdhC

Subsystem: Butanoate metabolism